IMP biosynthesis via de novo pathway in Galactobacter valiniphilus

Class: Purine metabolism. Proteins placed by automatic annotation (unreviewed entries).

Sub-pathway: 5-amino-1-(5-phospho-D-ribosyl)imidazole-4-carboxamide from 5-amino-1-(5-phospho-D-ribosyl)imidazole-4-carboxylate
Step 1 of 2: phosphoribosylaminoimidazolesuccinocarboxamide synthase (EC 6.3.2.6); phosphoribosylamine--glycine ligase (EC 6.3.4.13). Genes: purC (DWB68_00790, A0A399JE08)
  5-amino-1-(5-phospho-D-ribosyl)imidazole-4-carboxylate + L-aspartate + ATP = (2S)-2-[5-amino-1-(5-phospho-beta-D-ribosyl)imidazole-4-carboxamido]succinate + ADP + phosphate + 2 H(+) [RHEA:22628]
  5-phospho-beta-D-ribosylamine + glycine + ATP = N(1)-(5-phospho-beta-D-ribosyl)glycinamide + ADP + phosphate + H(+) [RHEA:17453]

Sub-pathway: IMP from 5-formamido-1-(5-phospho-D-ribosyl)imidazole-4-carboxamide
Step 1 of 1: IMP cyclohydrolase (EC 3.5.4.10); phosphoribosylaminoimidazolecarboxamide formyltransferase (EC 2.1.2.3). Genes: purH (DWB68_07630, A0A399JA07)
  IMP + H2O = 5-formamido-1-(5-phospho-D-ribosyl)imidazole-4-carboxamide [RHEA:18445]
  (6R)-10-formyltetrahydrofolate + 5-amino-1-(5-phospho-beta-D-ribosyl)imidazole-4-carboxamide = 5-formamido-1-(5-phospho-D-ribosyl)imidazole-4-carboxamide + (6S)-5,6,7,8-tetrahydrofolate [RHEA:22192]

Sub-pathway: N(1)-(5-phospho-D-ribosyl)glycinamide from 5-phospho-alpha-D-ribose 1-diphosphate
Step 1 of 2: amidophosphoribosyltransferase (EC 2.4.2.14). Genes: purF (DWB68_00820, A0A399JDY8)
  5-phospho-beta-D-ribosylamine + L-glutamate + diphosphate = 5-phospho-alpha-D-ribose 1-diphosphate + L-glutamine + H2O [RHEA:14905]

Sub-pathway: N(2)-formyl-N(1)-(5-phospho-D-ribosyl)glycinamide from N(1)-(5-phospho-D-ribosyl)glycinamide (10-formyl THF route)
Step 1 of 1: phosphoribosylglycinamide formyltransferase 1 (EC 2.1.2.2). Genes: purN (DWB68_07610, A0A399JBI1)
  N(1)-(5-phospho-beta-D-ribosyl)glycinamide + (6R)-10-formyltetrahydrofolate = N(2)-formyl-N(1)-(5-phospho-beta-D-ribosyl)glycinamide + (6S)-5,6,7,8-tetrahydrofolate + H(+) [RHEA:15053]

Sub-pathway: 5-amino-1-(5-phospho-D-ribosyl)imidazole from N(2)-formyl-N(1)-(5-phospho-D-ribosyl)glycinamide
Step 1 of 2: phosphoribosylformylglycinamidine synthase (EC 6.3.5.3). Genes: purL (DWB68_12960, A0A399J9Z7), purS (DWB68_12970, A0A399JAV3)
  N(2)-formyl-N(1)-(5-phospho-beta-D-ribosyl)glycinamide + L-glutamine + ATP + H2O = 2-formamido-N(1)-(5-O-phospho-beta-D-ribosyl)acetamidine + L-glutamate + ADP + phosphate + H(+) [RHEA:17129]
Step 1 of 2: phosphoribosylformylglycinamidine synthase (EC 6.3.5.3); glutaminase (EC 3.5.1.2). Genes: purQ (DWB68_12965, A0A399J783)
  N(2)-formyl-N(1)-(5-phospho-beta-D-ribosyl)glycinamide + L-glutamine + ATP + H2O = 2-formamido-N(1)-(5-O-phospho-beta-D-ribosyl)acetamidine + L-glutamate + ADP + phosphate + H(+) [RHEA:17129]
  L-glutamine + H2O = L-glutamate + NH4(+) [RHEA:15889]
Step 2 of 2: phosphoribosylformylglycinamidine cyclo-ligase (EC 6.3.3.1). Genes: purM (DWB68_00825, A0A399JEZ9)
  2-formamido-N(1)-(5-O-phospho-beta-D-ribosyl)acetamidine + ATP = 5-amino-1-(5-phospho-beta-D-ribosyl)imidazole + ADP + phosphate + H(+) [RHEA:23032]

Sub-pathway: formate from 10-formyl-5,6,7,8-tetrahydrofolate
Step 1 of 1: formyltetrahydrofolate deformylase (EC 3.5.1.10). Genes: purU (DWB68_04645, A0A399JFH2)
  (6R)-10-formyltetrahydrofolate + H2O = (6S)-5,6,7,8-tetrahydrofolate + formate + H(+) [RHEA:19833]
